MapMan bin: 28 > 1 > 1 > 9 > 1
Species: Solanum tuberosum
Database: MapMan bin assignment (Mercator4 v7, UniTato)
Identifier: 28.1.1.9.1
Parent bin: Plant reproduction > gametogenesis > male gametophyt > tapetum development

Genes assigned to this bin (3):
- Soltu.DM.02G019350
- Soltu.DM.05G008840
- Soltu.DM.08G012940
